Organism: Tamlana carrageenivorans UJ94, genome GCF_002893765.1 (Bacteroidota); 4 of 10 orthologous groups of one pathway present.

- AcoB, Pyruvate/2-oxoglutarate/acetoin dehydrogenase complex, dehydrogenase (E1) component, beta subunit (COG0022; EC 1.2.4.1): C1A40_RS09470 (WP_102995687.1, 325 aa), C1A40_RS15245 (WP_102996648.1, 658 aa), C1A40_RS15850 (WP_102996750.1, 803 aa)
- AceF, Pyruvate/2-oxoglutarate dehydrogenase complex, dihydrolipoamide acyltransferase (E2) component (COG0508; EC 2.3.1.12): C1A40_RS01690 (WP_102994379.1, 444 aa), C1A40_RS04080 (WP_102994783.1, 549 aa), C1A40_RS07940 (WP_102995446.1, 402 aa)
- AcoA, TPP-dependent pyruvate or acetoin dehydrogenase subunit alpha (COG1071; EC 1.2.4.1): C1A40_RS04085 (WP_102994784.1, 332 aa), C1A40_RS15245 (WP_102996648.1, 658 aa), C1A40_RS15850 (WP_102996750.1, 803 aa)
- PflD, Pyruvate-formate lyase (COG1882; EC 2.3.1.54): C1A40_RS01385 (WP_102994333.1, 741 aa)
Not found in this genome: PorA (COG0674), PorB (COG1013), PorG (COG1014), PorD (COG1144), AceE (COG2609), PDC1 (COG3961)

Pathway or system: Pyruvate oxidation.
